# Pantothenate and CoA biosynthesis - Halobacillus amylolyticus
KEGG pathway hamy00770
Organism: Halobacillus amylolyticus (Prokaryotes > Bacteria > Bacilli > Halobacillus)
Genes are placed on KEGG's reference pathway by orthology. The organism may not use every step.
Class: Metabolism > Metabolism of cofactors and vitamins

Pantothenate biosynthesis, valine/L-aspartate => pantothenate (module M00119, complete in this genome):
Step 1: L-Valine <=> 3-Methyl-2-oxobutanoic acid. L-Valine + 2-Oxoglutarate <=> 3-Methyl-2-oxobutanoic acid + L-Glutamate (R01214, EC 2.6.1.42). Catalysed by branched-chain amino acid aminotransferase: ilvE (MUO15_06175), MUO15_20420.
Step 2: 3-Methyl-2-oxobutanoic acid => 2-Dehydropantoate. 5,10-Methylenetetrahydrofolate + 3-Methyl-2-oxobutanoic acid + H2O <=> Tetrahydrofolate + 2-Dehydropantoate (R01226, EC 2.1.2.11). Catalysed by 3-methyl-2-oxobutanoate hydroxymethyltransferase: panB (MUO15_02910).
Step 3: 2-Dehydropantoate <=> (R)-Pantoate. (R)-Pantoate + NADP+ <=> 2-Dehydropantoate + NADPH + H+ (R02472, EC 1.1.1.169). Catalysed by 2-dehydropantoate 2-reductase: MUO15_05365, MUO15_08255, MUO15_18135.
Step 4: New starting compound: L-Aspartate => beta-Alanine. L-Aspartate <=> beta-Alanine + CO2 (R00489, EC 4.1.1.11). Catalysed by aspartate 1-decarboxylase: MUO15_02920.
Step 5: (R)-Pantoate + beta-Alanine => Pantothenate. ATP + (R)-Pantoate + beta-Alanine <=> AMP + Diphosphate + Pantothenate (R02473, EC 6.3.2.1). Catalysed by pantoate--beta-alanine ligase: panC (MUO15_02915).

Coenzyme A biosynthesis, pantothenate => CoA (module M00120, complete in this genome):
Step 1: Pantothenate => D-4'-Phosphopantothenate. ATP + Pantothenate <=> ADP + D-4'-Phosphopantothenate (R03018, EC 2.7.1.33). Catalysed by type III pantothenate kinase: MUO15_13575.
Step 2: D-4'-Phosphopantothenate => (R)-4'-Phosphopantothenoyl-L-cysteine. CTP + D-4'-Phosphopantothenate + L-Cysteine <=> CMP + Diphosphate + (R)-4'-Phosphopantothenoyl-L-cysteine (R04231, EC 6.3.2.5). Catalysed by phosphopantothenoylcysteine decarboxylase / phosphopantothenate---cysteine ligase: coaBC (MUO15_04495).
Step 3: (R)-4'-Phosphopantothenoyl-L-cysteine => Pantetheine 4'-phosphate. (R)-4'-Phosphopantothenoyl-L-cysteine <=> Pantetheine 4'-phosphate + CO2 (R03269, EC 4.1.1.36). Catalysed by phosphopantothenoylcysteine decarboxylase / phosphopantothenate---cysteine ligase: coaBC.
Step 4: Pantetheine 4'-phosphate <=> Dephospho-CoA. ATP + Pantetheine 4'-phosphate <=> Diphosphate + Dephospho-CoA (R03035, EC 2.7.7.3). Catalysed by pantetheine-phosphate adenylyltransferase: coaD (MUO15_05415).
Step 5: Dephospho-CoA => CoA. ATP + Dephospho-CoA <=> ADP + CoA (R00130, EC 2.7.1.24). Catalysed by dephospho-CoA kinase: coaE (MUO15_20805).

Further reactions:
* 3-Aminopropanal => beta-Alanine. 3-Aminopropanal + NAD+ + H2O <=> beta-Alanine + NADH + H+ (R00904, EC 1.2.1.3). Catalysed by aldehyde dehydrogenase (NAD+): MUO15_10560, MUO15_14785, MUO15_16615.
* CoA + Apo-[acyl-carrier protein] => Acyl-carrier protein + Adenosine 3',5'-bisphosphate. CoA + Apo-[acyl-carrier protein] <=> Adenosine 3',5'-bisphosphate + Acyl-carrier protein (R01625, EC 2.7.8.7). Catalysed by holo-[acyl-carrier protein] synthase: acpS (MUO15_11480).
* Pyruvate => (S)-2-Acetolactate. (S)-2-Acetolactate + CO2 <=> 2 Pyruvate (R00226, EC 2.2.1.6). Catalysed by acetolactate synthase I/II/III large subunit: MUO15_02310, MUO15_10860, MUO15_12435; acetolactate synthase I/III small subunit: ilvN (MUO15_06165).
* (S)-2-Acetolactate => (R)-2,3-Dihydroxy-3-methylbutanoate. (R)-2,3-Dihydroxy-3-methylbutanoate + NADP+ <=> (S)-2-Acetolactate + NADPH + H+ (R04439, EC 1.1.1.86). Catalysed by ketol-acid reductoisomerase: ilvC (MUO15_06160).
* (R)-2,3-Dihydroxy-3-methylbutanoate => 3-Methyl-2-oxobutanoic acid. (R)-2,3-Dihydroxy-3-methylbutanoate <=> 3-Methyl-2-oxobutanoic acid + H2O (R04441, EC 4.2.1.9). Catalysed by dihydroxy-acid dehydratase: ilvD (MUO15_19715).
* 3-Ureidopropionate => beta-Alanine. 3-Ureidopropionate + H2O <=> beta-Alanine + CO2 + Ammonia (R00905, EC 3.5.1.6). Catalysed by beta-ureidopropionase / N-carbamoyl-L-amino-acid hydrolase: MUO15_09100, MUO15_18405.
* Pantetheine => Pantetheine 4'-phosphate. ATP + Pantetheine <=> ADP + Pantetheine 4'-phosphate (R02971, EC 2.7.1.33). Catalysed by type III pantothenate kinase: MUO15_13575.
* N-((R)-Pantothenoyl)-L-cysteine => (R)-4'-Phosphopantothenoyl-L-cysteine. ATP + N-((R)-Pantothenoyl)-L-cysteine <=> ADP + (R)-4'-Phosphopantothenoyl-L-cysteine (R04391, EC 2.7.1.33). Catalysed by type III pantothenate kinase: MUO15_13575.

Modules complete in this genome:
* Valine/isoleucine biosynthesis, pyruvate => valine / 2-oxobutanoate => isoleucine (M00019)
* Pantothenate biosynthesis, valine/L-aspartate => pantothenate (M00119)
* Coenzyme A biosynthesis, pantothenate => CoA (M00120)
